CDP-diacylglycerol biosynthesis in Weissella thailandensis

Class: Phospholipid metabolism. Proteins placed by automatic annotation (unreviewed entries).

Sub-pathway: CDP-diacylglycerol from sn-glycerol 3-phosphate
Step 3 of 3: phosphatidate cytidylyltransferase (EC 2.7.7.41). Genes: FOL01_0384 (A0A1L6R9Q8)
  a 1,2-diacyl-sn-glycero-3-phosphate + CTP + H(+) = a CDP-1,2-diacyl-sn-glycerol + diphosphate [RHEA:16229]
